Organism: Zea mays
Source: MapMan bin assignment (PLAZA 5.0)

Genes assigned to this bin (1):
- LOC100274016 (Protein HAPLESS 2)

MapMan bin: Cell cycle organisation > germline development > gamete fusion > gamete membrane fusogen (HAP2)
Identifier: 13.7.2.1
Parent bin: Cell cycle organisation > germline development > gamete fusion
